Trichuris-muris-Bay-2023-iTMU798 (StochasticBiology/MROs): Pentose and glucuronate interconversions
Organism: Trichuris muris
4 reactions and 8 genes.
The model file names no subsystems; reactions are grouped by the subsystem or pathway that their identifiers have in BiGG, VMH, KEGG or MetaCyc, so a group may be only a fragment of its pathway.

1. RHEA:26073, EC 4.1.1.35
   H2O + UDP-alpha-D-glucuronate => D-glucuronate + UDP + H(+)  (cytosol)
   Genes: TMUE_2000009714 or TMUE_1000004031 or TMUE_3000014010 or TMUE_3000014011

2. RHEA:10964, EC 2.7.1.17
   ATP + D-xylulose => D-xylulose 5-phosphate + ADP + H(+)  (cytosol)
   Genes: TMUE_2000009887

3. RHEA:25225, EC 1.1.1.21
   NAD(+) + L-arabinitol <=> NADH + L-arabinose + H(+)  (cytosol)
   Genes: TMUE_2000008567 or TMUE_2000008568 or TMUE_0000001628

4. RHEA:25229, EC 1.1.1.21
   NADP(+) + L-arabinitol <=> NADPH + L-arabinose + H(+)  (cytosol)
   Genes: TMUE_2000008567 or TMUE_2000008568 or TMUE_0000001628